Organism: Gallus gallus

Inferred computationally, by protein orthology, from the curated human pathway; names of forms and residue numbers follow that pathway's proteins.

Steps (the source gives no order):

1. L1 binds RanBPM
Equation: RANBP9 [cytosol] + ROBO1 [plasma membrane] => L1:RanBPM [plasma membrane]
Where:
  L1:RanBPM = complex of RANBP9, ROBO1
Evidence (PubMed): 16000162

2. LYPLA2 hydrolyses PALM-C3,4-GAP43
Equation: PALM-C3,4-GAP43 [plasma membrane] + 2 H2O [cytosol] => 2 PALM [cytosol] + GAP43 [plasma membrane]
Catalysed by: LYPLA2 [cytosol], palmitoyl-(protein) hydrolase activity (EC 3.1.2.22)
Where:
  PALM-C3,4-GAP43: with S-palmitoyl-L-cysteine at 3, S-palmitoyl-L-cysteine at 4
  PALM = hexadecanoate
Evidence (PubMed): 21152083, 14978216

Members (sub-pathways included) (32): AP2A2, AP2B1, AP2M1, AP2S1, CLTA, CLTC, DNM1, DNM3, DPYSL2, EGFR, EZR, FGFR1, GAP43, ITGA2B, ITGA5, ITGA9, ITGAV, ITGB1, ITGB3, LYPLA2, MAPK3, MSN, NRP1, NUMB, PAK1, RAC1, RANBP9, RDX, ROBO1, SH3GL2, SRC, VAV2

These steps make up the pathway: L1CAM interactions
Reactome R-GGA-373760

Part of: Axon guidance
Sub-pathways:
- Recycling pathway of L1
- Signal transduction by L1

Evidence (PubMed): 14709786, 17189949, 9211984, 18760361, 19356150